Gamma-glutamyl cycle

Organism: Corchorus capsularis
Source: Plant Reactome R-CCP-1119342

Inferred computationally, by protein orthology, from the curated rice pathway; names of forms and residue numbers follow that pathway's proteins.

Part of: Cofactor biosyntheses

Steps (the source gives no order):

Step 1. 5-oxoprolinase (ATP-hydrolysing)
Inputs: OPRO + H2O + ATP
Outputs: L-Glu + Pi + ADP
Location: cytosol
Catalysed by: Homologues of Putative 5-oxoprolinase (LOC_Os01g73514), 5-oxoprolinase (ATP-hydrolyzing) activity (EC 3.5.2.9)
Where:
  OPRO = 5-oxo-L-prolinate
  L-Glu = L-glutamate(1-)
  Homologues of Putative 5-oxoprolinase (LOC_Os01g73514) = any of CCACVL1_17895, CCACVL1_15192, CCACVL1_15193

Step 2. glutathione synthetase
Inputs: gGluCys + ATP + Gly
Outputs: GSH + Pi + ADP
Location: cytosol
Catalysed by: CCACVL1_29442, glutathione synthase activity (EC 6.3.2.3)
Where:
  gGluCys = L-gamma-glutamyl-L-cysteinate(1-)
  Gly = glycine zwitterion
  GSH = glutathionate(1-)

Participating genes (4): CCACVL1_15192, CCACVL1_15193, CCACVL1_17895, CCACVL1_29442